A KEGG organism pathway
Organism: Catenibacterium mitsuokai (Prokaryotes > Bacteria > other Bacillota > Catenibacterium)
The steps and any description are KEGG's general ones. This genome's genes are matched to them by orthology.

Reactions
Acyl phosphate + sn-Glycerol 3-phosphate => 1-Acyl-sn-glycerol 3-phosphate. Acyl phosphate + sn-Glycerol 3-phosphate <=> 1-Acyl-sn-glycerol 3-phosphate + Orthophosphate (R12241, EC 2.3.1.275). Catalysed by acyl phosphate:glycerol-3-phosphate acyltransferase: plsY (NQ499_07195).
Glycerol <=> Glycerone. Glycerol + NAD+ <=> Glycerone + NADH + H+ (R01034, EC 1.1.1.6). Catalysed by glycerol dehydrogenase: NQ499_12405.
D-Glyceraldehyde <=> D-Glycerate. D-Glyceraldehyde + NAD+ + H2O <=> D-Glycerate + NADH + H+ (R01752, EC 1.2.1.3). Catalysed by aldehyde dehydrogenase (NAD+): NQ499_13220.
D-Glycerate => 2-Phospho-D-glycerate. D-Glycerate + ATP <=> 2-Phospho-D-glycerate + ADP (R08572, EC 2.7.1.165). Catalysed by glycerate 2-kinase: NQ499_09430.
Acyl-[acyl-carrier protein] => Acyl phosphate. Acyl-[acyl-carrier protein] + Orthophosphate <=> Acyl phosphate + Acyl-carrier protein (R12240, EC 2.3.1.274). Catalysed by phosphate acyltransferase: plsX (NQ499_08505).

Name of this pathway: Glycerolipid metabolism - Catenibacterium mitsuokai
KEGG pathway cmit00561
Class: Metabolism > Lipid metabolism
